Heme O biosynthesis in Actinoplanes regularis

Class: Porphyrin-containing compound metabolism. Proteins placed by automatic annotation (unreviewed entries).

Sub-pathway: heme O from protoheme
Step 1 of 1: heme o synthase (EC 2.5.1.141). Genes: ctaB (SAMN06264365_102396, A0A238WCT4)
  heme b + (2E,6E)-farnesyl diphosphate + H2O = Fe(II)-heme o + diphosphate [RHEA:28070]
